# Lipid metabolism > fatty acid biosynthesis > endoplasmic reticulum-localized fatty acid elongase (FAE) system > very long chain fatty acid elongation

Organism: Amborella trichopoda
Source: MapMan bin assignment (PLAZA 5.0)

Lipid metabolism > fatty acid biosynthesis > endoplasmic reticulum-localized fatty acid elongase (FAE) system > very long chain fatty acid elongation > catalytic protein (CER2) (1):
ATR0767G164

Identifier: 5.1.6.2
Parent bin: Lipid metabolism > fatty acid biosynthesis > endoplasmic reticulum-localized fatty acid elongase (FAE) system
Child terms with annotated genes: Lipid metabolism > fatty acid biosynthesis > endoplasmic reticulum-localized fatty acid elongase (FAE) system > very long chain fatty acid elongation > catalytic protein (CER2) (1)
